EMBL GEMs Streptococcus suis BM407: Valine, leucine, and isoleucine metabolism
Organism: Streptococcus suis BM407
15 reactions and 8 genes.
The model file names no subsystems; reactions are grouped by the subsystem or pathway that their identifiers have in BiGG, VMH, KEGG or MetaCyc, so a group may be only a fragment of its pathway.

- H+ + 2 Pyruvate => (S)-2-Acetolactate + CO2 in the cytosol. Acetolactate synthase (EC 2.2.1.6), encoded by YP_003029447.1 and YP_003029448.1.
- (R)-2,3-Dihydroxy-3-methylbutanoate => 3-Methyl-2-oxobutanoate + H2O in the cytosol. Dihydroxy-acid dehydratase (2,3-dihydroxy-3-methylbutanoate) (EC 4.2.1.9), encoded by YP_003029452.1.
- 3-Methyl-2-oxobutanoate + Acetyl-CoA + H2O => 3-Carboxy-3-hydroxy-4-methylpentanoate + Coenzyme A + H+ in the cytosol. 2-isopropylmalate synthase (EC 2.3.3.13), encoded by YP_003029500.1.
- 2-Isopropylmaleate + H2O <=> 3-Carboxy-3-hydroxy-4-methylpentanoate in the cytosol. 2-isopropylmalate hydratase (EC 4.2.1.33), no gene assigned.
- 2-Oxoglutarate + L-Valine <=> 3-Methyl-2-oxobutanoate + L-Glutamate in the cytosol. Valine transaminase (EC 2.6.1.6), encoded by YP_003028851.1.
- 2-Oxoglutarate + L-Isoleucine <=> (S)-3-Methyl-2-oxopentanoate + L-Glutamate in the cytosol. Isoleucine transaminase (EC 2.6.1.42), encoded by YP_003028851.1.
- 2-Oxoglutarate + L-Leucine <=> 4-Methyl-2-oxopentanoate + L-Glutamate in the cytosol. Leucine transaminase (EC 2.6.1.67), encoded by YP_003028851.1.
- H2O + L-Leucine + Nicotinamide adenine dinucleotide <=> 4-Methyl-2-oxopentanoate + H+ + Nicotinamide adenine dinucleotide - reduced + Ammonium in the cytosol. L leucine dehydrogenase (EC 1.4.1.9), no gene assigned.
- 3-Carboxy-2-hydroxy-4-methylpentanoate + Nicotinamide adenine dinucleotide => 3-Carboxy-4-methyl-2-oxopentanoate + H+ + Nicotinamide adenine dinucleotide - reduced in the cytosol. 3-isopropylmalate dehydrogenase (EC 1.1.1.85), encoded by YP_003029499.1.
- 3-Carboxy-4-methyl-2-oxopentanoate + H+ => 4-Methyl-2-oxopentanoate + CO2 in the cytosol. 2-Oxo-4-methyl-3-carboxypentanoate decarboxylation (EC 1.1.1.85), encoded by YP_003029499.1 (can also be spontaneous).
- 3-Carboxy-2-hydroxy-4-methylpentanoate <=> 2-Isopropylmaleate + H2O in the cytosol. 3-isopropylmalate dehydratase (EC 4.2.1.33), no gene assigned.
- L-Threonine => 2-Oxobutanoate + Ammonium in the cytosol. L-threonine deaminase (EC 4.3.1.19), encoded by YP_003029445.1.
- 2-Oxobutanoate + H+ + Pyruvate => (S)-2-Aceto-2-hydroxybutanoate + CO2 in the cytosol. 2-aceto-2-hydroxybutanoate synthase (EC 2.2.1.6), encoded by YP_003029447.1 and YP_003029448.1.
- (S)-2-Aceto-2-hydroxybutanoate + H+ + Nicotinamide adenine dinucleotide phosphate - reduced <=> (R)-2,3-Dihydroxy-3-methylpentanoate + Nicotinamide adenine dinucleotide phosphate in the cytosol. Ketol-acid reductoisomerase (2-Acetolactate) (EC 1.1.1.86), encoded by YP_003029446.1.
- (R)-2,3-Dihydroxy-3-methylpentanoate => (S)-3-Methyl-2-oxopentanoate + H2O in the cytosol. Dihydroxy-acid dehydratase (2,3-dihydroxy-3-methylpentanoate) (EC 4.2.1.9), encoded by YP_003029452.1.

Genes: YP_003029447.1, YP_003029448.1, YP_003029452.1, YP_003028851.1, YP_003029499.1, YP_003029500.1, YP_003029446.1, YP_003029445.1